Teichoic acid biosynthesis - Rheinheimera sp. D18
KEGG pathway rhh00552
Organism: Rheinheimera sp. D18 (Prokaryotes > Bacteria > other Gammaproteobacteria > Rheinheimera)
Projected from a reference pathway through KEGG orthologs, so not all of it need apply to this organism.
Class: Metabolism > Glycan biosynthesis and metabolism

Teichoic acids (TAs) are a class of cell surface glycopolymers found in the cell wall of Gram-positive bacteria. They are anionic polymers consisting of glycerol phosphate (GroP) or ribitol phosphate (RboP) repeat units linked by phosphodiester bonds. There are two types of teichoic acids: wall teichoic acid (WTA), which is attached to peptidoglycan by a disaccharide linkage unit, and lipoteichoic acid (LTA), which is attached to the plasma membrane by the Glc-DAG anchor. The repat units of both WTA and LTA may further be modified by glycosyl residues and/or D-alanine esters, generating structural variations.

## Reactions
  di-trans,poly-cis-Undecaprenyl diphosphate => di-trans,poly-cis-Undecaprenyl phosphate. di-trans,poly-cis-Undecaprenyl diphosphate + H2O <=> di-trans,poly-cis-Undecaprenyl phosphate + Orthophosphate (R05627, EC 3.6.1.27). Catalysed by undecaprenyl-diphosphatase: E0Z06_01880.
  UDP-N-acetyl-D-glucosamine + di-trans,poly-cis-Undecaprenyl phosphate => N-Acetyl-alpha-D-glucosaminyl-diphospho-ditrans,octacis-undecaprenol. UDP-N-acetyl-D-glucosamine + di-trans,poly-cis-Undecaprenyl phosphate <=> N-Acetyl-alpha-D-glucosaminyl-diphospho-ditrans,octacis-undecaprenol + UMP (R12859, EC 2.7.8.33). Catalysed by UDP-GlcNAc:undecaprenyl-phosphate/decaprenyl-phosphate GlcNAc-1-phosphate transferase: wecA (E0Z06_09465).
  UDP-N-acetyl-alpha-D-glucosamine => UDP-2-acetamido-4-dehydro-2,6-dideoxyglucose. UDP-N-acetyl-alpha-D-glucosamine <=> UDP-2-acetamido-4-dehydro-2,6-dideoxyglucose + H2O (R10266, EC 4.2.1.135). Catalysed by UDP-N-acetylglucosamine 4,6-dehydratase: E0Z06_09830.
